Siroheme biosynthesis in Xanthobacter tagetidis

Class: Porphyrin-containing compound metabolism. Proteins placed by automatic annotation (unreviewed entries).

Sub-pathway: sirohydrochlorin from precorrin-2
Step 1 of 1: precorrin-2 dehydrogenase (EC 1.3.1.76). Genes: cobA (D9R14_00030, A0A3L7APT0)
  precorrin-2 + NAD(+) = sirohydrochlorin + NADH + 2 H(+) [RHEA:15613]
